Ribosome biogenesis in eukaryotes - Pleuronectes platessa (European plaice)
KEGG pathway pplt03008
Organism: Pleuronectes platessa (European plaice) (Eukaryotes > Animals > Fishes > other Teleostei)
Genes are placed on KEGG's reference pathway by orthology. The organism may not use every step.
Class: Genetic Information Processing > Translation

## Genes
* pop1 (128449939): ribonucleases P/MRP protein subunit POP1 [K01164; EC 3.1.26.5]
* 128436186: 18S ribosomal RNA [K01979]
* 128436188: 18S ribosomal RNA [K01979]
* 128436190: 18S ribosomal RNA [K01979]
* 128439075: 5.8S ribosomal RNA [K01986]
* 128424476: casein kinase II subunit alpha-like [K03097; EC 2.7.11.1]
* csnk2a2b (128445010): casein kinase II subunit alpha' isoform X1 [K03097; EC 2.7.11.1]
* 128449631: casein kinase II subunit alpha [K03097; EC 2.7.11.1]
* 128453963: casein kinase II subunit alpha isoform X1 [K03097; EC 2.7.11.1]
* 128456842: casein kinase II subunit alpha' isoform X1 [K03097; EC 2.7.11.1]
* 128448903: casein kinase II subunit beta [K03115]
* csnk2b (128461262): casein kinase II subunit beta [K03115]
* eif6 (128454805): translation initiation factor 6 [K03264]
* pop5 (128437906): ribonuclease P/MRP protein subunit POP5 [K03537; EC 3.1.26.5]
* pop4 (128424843): ribonuclease P protein subunit p29 [K03538; EC 3.1.26.5]
* rpp30 (128426634): ribonuclease P protein subunit p30 [K03539; EC 3.1.26.5]
* drosha (128425688): ribonuclease 3 [K03685; EC 3.1.26.3]
* gtpbp4 (128454754): nucleolar GTP-binding protein [K06943]
* riok1 (128455208): serine/threonine-protein kinase RIO1 isoform X1 [K07178; EC 2.7.11.1]
* riok2 (128439071): serine/threonine-protein kinase RIO2 [K07179; EC 2.7.11.1]
* nmd3 (128440105): 60S ribosomal export protein NMD3 [K07562]
* ran (128445859): GTP-binding nuclear protein Ran [K07936]
* rcl1 (128425307): RNA 3'-terminal phosphate cyclase-like protein [K11108]
* gar1 (128446144): H/ACA ribonucleoprotein complex subunit 1 [K11128]
* nhp2 (128456796): H/ACA ribonucleoprotein complex subunit 2 [K11129]
* nop10 (128430210): H/ACA ribonucleoprotein complex subunit 3 [K11130]
* dkc1 (128450582): H/ACA ribonucleoprotein complex subunit 4 [K11131; EC 5.4.99.-]
* nob1 (128445427): RNA-binding protein NOB1 [K11883]
* xrn1 (128454211): 5'-3' exoribonuclease 1 [K12618; EC 3.1.13.-]
* xrn2 (128460350): 5'-3' exoribonuclease 2 [K12619; EC 3.1.13.-]
* 128426751: U4/U6 small nuclear ribonucleoprotein SNU13 [K12845]
* rexo2 (128456825): oligoribonuclease [K13288; EC 3.1.-.-]
* nxf1a (128446284): nuclear RNA export factor [K14284]
* nxt2 (128446431): NTF2-related export protein 1/2 [K14285]
* xpo1a (128429849): exportin-1 [K14290]
* xpo1b (128453362): exportin-1 [K14290]
* nat10 (128444840): N-acetyltransferase 10 [K14521; EC 2.3.1.-]
* rpp38 (128449759): ribonuclease P protein subunit p38 [K14523; EC 3.1.26.5]
* 128438807: uncharacterized protein LOC128438807 [K14525; EC 3.1.26.5]
* 128444138: ribonuclease P protein subunit p25-like protein [K14525; EC 3.1.26.5]
* rpp25l (128449400): ribonuclease P protein subunit p25-like protein isoform X1 [K14525; EC 3.1.26.5]
* pop7 (128429814): ribonuclease P protein subunit p20 [K14527; EC 3.1.26.5]
* rpp40 (128455209): ribonuclease P protein subunit p40 [K14530; EC 3.1.26.5]
* efl1 (128437023): ribosome assembly protein 1 [K14536; EC 3.6.5.-]
* gnl2 (128449111): nuclear GTP-binding protein [K14537]
* 128449221: nuclear GTP-binding protein [K14537]
* gnl3l (128448898): nuclear GTP-binding protein [K14538]
* gnl3 (128458158): nuclear GTP-binding protein [K14538]
* lsg1 (128447810): large subunit GTPase 1 [K14539; EC 3.6.1.-]
* nol6 (128438843): U3 small nucleolar RNA-associated protein 22 [K14544]
* rrp7a (128458753): ribosomal RNA-processing protein 7 [K14545]
* wdr43 (128450950): U3 small nucleolar RNA-associated protein 5 [K14546]
* utp4 (128443889): U3 small nucleolar RNA-associated protein 4 [K14548]
* utp15 (128438099): U3 small nucleolar RNA-associated protein 15 [K14549]
* heatr1 (128426883): U3 small nucleolar RNA-associated protein 10 [K14550]
* wdr75 (128456504): NET1-associated nuclear protein 1 (U3 small nucleolar RNA-associated protein 17) [K14552]
* utp18 (128457938): U3 small nucleolar RNA-associated protein 18 [K14553]
* wdr36 (128424635): U3 small nucleolar RNA-associated protein 21 [K14554]
* tbl3 (128458284): U3 small nucleolar RNA-associated protein 13 [K14555]
* wdr3 (128455751): U3 small nucleolar RNA-associated protein 12 [K14556]
* utp6 (128434462): U3 small nucleolar RNA-associated protein 6 [K14557]
* pwp2h (128430910): periodic tryptophan protein 2 [K14558]
* mphosph10 (128442100): U3 small nucleolar RNA-associated protein MPP10 [K14559]
* imp3 (128455050): U3 small nucleolar ribonucleoprotein protein IMP3 [K14560]
* imp4 (128438303): U3 small nucleolar ribonucleoprotein protein IMP4 [K14561]
* fbl (128449839): rRNA 2'-O-methyltransferase fibrillarin [K14563; EC 2.1.1.-]
* nop56 (128458697): nucleolar protein 56 [K14564]
* nop58 (128430876): nucleolar protein 58 [K14565]
* fcf1 (128450396): U3 small nucleolar RNA-associated protein 24 [K14566]
* si:dkey-251i10.3 (128455991): U3 small nucleolar RNA-associated protein 14 [K14567]
* emg1 (128449654): ribosomal RNA small subunit methyltransferase NEP1 [K14568; EC 2.1.1.260]
* bms1 (128427004): ribosome biogenesis protein BMS1 [K14569]
* rexo1 (128448029): RNA exonuclease 1 homolog [K14570; EC 3.1.-.-]
* nvl (128453070): ribosome biogenesis ATPase [K14571]
* mdn1 (128460027): midasin [K14572]
* rbm28 (128444577): nucleolar protein 4 [K14573]
* sbds (128439924): ribosome maturation protein SDO1 [K14574]
* afg2a (128445841): ATPase family gene 2 protein homolog A [K14575]
* ak6 (128438146): adenylate kinase isoenzyme 6 [K18532; EC 2.7.4.3]
